GDP-L-fucose biosynthesis via de novo pathway in Shewanella violacea DSS12

Class: Nucleotide-sugar biosynthesis. Proteins placed by automatic annotation (unreviewed entries).

Sub-pathway: GDP-L-fucose from GDP-alpha-D-mannose
Step 2 of 2: GDP-L-fucose synthase (EC 1.1.1.271). Genes: fcl (SVI_1479, D4ZIF1)
  GDP-beta-L-fucose + NADP(+) = GDP-4-dehydro-alpha-D-rhamnose + NADPH + H(+) [RHEA:18885]
